MapMan bin: Chromatin organisation > DNA methylation > RNA-directed DNA methylation (RdDM) pathway > RNA polymerase-IV-positioning factor (SHH)
Species: Calamus simplicifolius
Database: MapMan bin assignment (PLAZA 5.0)
Identifier: 12.5.1.7
Parent bin: Chromatin organisation > DNA methylation > RNA-directed DNA methylation (RdDM) pathway

Genes assigned to this bin (3):
- CALSI_Maker00011388
- CALSI_Maker00026614
- CALSI_Maker00042360
